Pathway: RNA degradation - Planctomyces sp. SH-PL62
KEGG pathway plh03018
Organism: Planctomyces sp. SH-PL62 (Prokaryotes > Bacteria > Planctomycetota > Planctomyces)
Genes are placed on KEGG's reference pathway by orthology. The organism may not use every step.
Class: Genetic Information Processing > Folding, sorting and degradation

Genes
* rne (VT85_24270): Ribonuclease E [K08300; EC 3.1.26.12]
* eno_1 (VT85_17940): Enolase [K01689; EC 4.2.1.11]
* eno_2 (VT85_23460): Enolase [K01689; EC 4.2.1.11]
* pnp_2 (VT85_06615): Polyribonucleotide nucleotidyltransferase [K00962; EC 2.7.7.8]
* rnr (VT85_02880): Ribonuclease R [K12573; EC 3.1.13.1]
* cshA_1 (VT85_09685): DEAD-box ATP-dependent RNA helicase CshA [K05592; EC 5.6.2.7]
* cshA_2 (VT85_20040): DEAD-box ATP-dependent RNA helicase CshA [K05592; EC 5.6.2.7]
* recQ_1 (VT85_07480): ATP-dependent DNA helicase RecQ [K03654; EC 5.6.2.4]
* recQ_2 (VT85_18920): ATP-dependent DNA helicase RecQ [K03654; EC 5.6.2.4]
* VT85_17910: hypothetical protein [K03628]
* rny (VT85_19315): Ribonuclease Y [K18682; EC 3.1.-.-]
* pfp_2 (VT85_05195): Pyrophosphate--fructose 6-phosphate 1-phosphotransferase [K00850; EC 2.7.1.11]
* dnaK_2 (VT85_07610): Chaperone protein DnaK [K04043]
* dnaK_3 (VT85_07620): Chaperone protein DnaK [K04043]
* dnaK_4 (VT85_16785): Chaperone protein DnaK [K04043]
* groL1 (VT85_02890): 60 kDa chaperonin 1 [K04077; EC 5.6.1.7]
* groL5 (VT85_20930): 60 kDa chaperonin 5 [K04077; EC 5.6.1.7]
* groL (VT85_20940): 60 kDa chaperonin [K04077; EC 5.6.1.7]
* ppk (VT85_21215): Polyphosphate kinase [K00937; EC 2.7.4.1]
* cca_2 (VT85_13565): CCA-adding enzyme [K00974; EC 2.7.7.72, 3.1.3.-, 3.1.4.-]
